Organism: Acromyrmex echinatior. Proteins placed by automatic annotation (unreviewed entries).

Member: 3-hydroxyisobutyrate dehydrogenase (EC 1.1.1.31). Genes: G5I_08794 (F4WSG3)
  3-hydroxy-2-methylpropanoate + NAD(+) = 2-methyl-3-oxopropanoate + NADH + H(+) [RHEA:17681]
Member: 3-hydroxyisobutyryl-CoA hydrolase (EC 3.1.2.4). Genes: G5I_03624 (F4WDH1), G5I_03650 (F4WDJ7), G5I_03651 (F4WDJ8)
  3-hydroxy-2-methylpropanoyl-CoA + H2O = 3-hydroxy-2-methylpropanoate + CoA + H(+) [RHEA:20888]

Pathway: L-valine degradation (amino-acid degradation) in Acromyrmex echinatior.
